Organism: Pisum sativum
Source: MapMan bin assignment (PLAZA 5.0)

Regulatory factor (4):
Psat5g168800, Psat2g007560, Psat5g269800, Psat5g052560

MapMan bin: Chromatin organisation > chromatin structure > structure modulation
Identifier: 12.1.4
Parent bin: Chromatin organisation > chromatin structure
Child terms with annotated genes: Chromatin organisation > chromatin structure > structure modulation > regulatory factor (DEK) (4)
